Organism: Pectobacterium carotovorum subsp. carotovorum PC1. Proteins placed by automatic annotation (unreviewed entries).

Sub-pathway: lipid IV(A) from (3R)-3-hydroxytetradecanoyl-[acyl-carrier-protein] and UDP-N-acetyl-alpha-D-glucosamine
Step 2 of 6: UDP-3-O-acyl-N-acetylglucosamine deacetylase (EC 3.5.1.108). Genes: lpxC (PC1_3586, C6DET7)
  a UDP-3-O-[(3R)-3-hydroxyacyl]-N-acetyl-alpha-D-glucosamine + H2O = a UDP-3-O-[(3R)-3-hydroxyacyl]-alpha-D-glucosamine + acetate [RHEA:67816]
Step 3 of 6: UDP-3-O-(3-hydroxymyristoyl)glucosamine N-acyltransferase (EC 2.3.1.191). Genes: lpxD (PC1_0951, C6DAJ3)
  a UDP-3-O-[(3R)-3-hydroxyacyl]-alpha-D-glucosamine + a (3R)-hydroxyacyl-[ACP] = a UDP-2-N,3-O-bis[(3R)-3-hydroxyacyl]-alpha-D-glucosamine + holo-[ACP] + H(+) [RHEA:53836]
  UDP-3-O-[(3R)-3-hydroxytetradecanoyl]-alpha-D-glucosamine + (3R)-hydroxytetradecanoyl-[ACP] = UDP-2-N,3-O-bis[(3R)-3-hydroxytetradecanoyl]-alpha-D-glucosamine + holo-[ACP] + H(+) [RHEA:17817]

Pathway: lipid IV(A) biosynthesis (glycolipid biosynthesis) in Pectobacterium carotovorum subsp. carotovorum PC1.
